EMBL GEMs Maritimibacter alkaliphilus HTCC2654: Glycolysis / Gluconeogenesis
Organism: Maritimibacter alkaliphilus HTCC2654
20 reactions and 23 genes.
The model file names no subsystems; reactions are grouped by the subsystem or pathway that their identifiers have in BiGG, VMH, KEGG or MetaCyc, so a group may be only a fragment of its pathway.

reaction | equation | compartment | EC | gene rule | PMID
ENO: Enolase | D-Glycerate 2-phosphate ⇌ H2O + Phosphoenolpyruvate | cytosol | 4.2.1.11 | WP_008328588.1 | -
PYK: Pyruvate kinase | ADP + H+ + Phosphoenolpyruvate → ATP + Pyruvate | cytosol | 2.7.1.40 | WP_008328580.1 or WP_008333657.1 | -
GCCc: Glycine-cleavage complex | NAD+ + Dihydrolipolprotein → H+ + NADH + Lipoylprotein | cytosol | 1.8.1.4 | WP_008331426.1 | -
HEX1: Hexokinase (D-glucose:ATP) | ATP + D-Glucose → ADP + D-Glucose 6-phosphate + H+ | cytosol | 2.7.1.2 | WP_008328837.1 or WP_008330119.1 | -
PGI: Glucose-6-phosphate isomerase | D-Glucose 6-phosphate ⇌ D-Fructose 6-phosphate | cytosol | 5.3.1.9 | WP_008328138.1 | -
PFK: Phosphofructokinase | ATP + D-Fructose 6-phosphate → ADP + D-Fructose 1,6-bisphosphate + H+ | cytosol | 2.7.1.11 | WP_008334208.1 | -
FBA: Fructose-bisphosphate aldolase | D-Fructose 1,6-bisphosphate ⇌ Dihydroxyacetone phosphate + Glyceraldehyde 3-phosphate | cytosol | 4.1.2.13 | WP_008329336.1 | -
TPI: Triose-phosphate isomerase | Dihydroxyacetone phosphate ⇌ Glyceraldehyde 3-phosphate | cytosol | 5.3.1.1 | WP_008328679.1 or WP_008329334.1 | -
GAPD: Glyceraldehyde-3-phosphate dehydrogenase | Glyceraldehyde 3-phosphate + NAD+ + Phosphate ⇌ 3-Phospho-D-glyceroyl phosphate + H+ + NADH | cytosol | 1.2.1.59 | WP_008328381.1 or WP_008328383.1 | -
GAPDi_nadp: Glyceraldehyde-3-phosphate dehydrogenase (NAD(P)+) (phosphorylating) | 3-Phospho-D-glyceroyl phosphate + H+ + NADPH → Glyceraldehyde 3-phosphate + NADP+ + Phosphate | cytosol | 1.2.1.59 | WP_008328383.1 | -
PGK: Phosphoglycerate kinase | 3-Phospho-D-glycerate + ATP ⇌ 3-Phospho-D-glyceroyl phosphate + ADP | cytosol | 2.7.2.3 | WP_008329334.1 | -
FBP: Fructose-bisphosphatase | D-Fructose 1,6-bisphosphate + H2O → D-Fructose 6-phosphate + Phosphate | cytosol | 3.1.3.11 | WP_040885350.1 | -
PEPCK_re: PEPCK re | GTP + Oxaloacetate → CO2 + GDP + Phosphoenolpyruvate | cytosol | 4.1.1.32 | WP_040885046.1 | -
PGM: Phosphoglycerate mutase | D-Glycerate 2-phosphate ⇌ 3-Phospho-D-glycerate | cytosol | 5.4.2.12 | WP_008332130.1 or WP_083783491.1 | -
GLBRAN2: 1,4-alpha-glucan branching enzyme (glycogen -> bglycogen) | Glycogen → Branching glycogen | cytosol | 2.4.1.18 | WP_008329874.1 | -
GLCP2: Glycogen phosphorylase | Branching glycogen + Phosphate → D-Glucose 1-phosphate | cytosol | 2.4.1.1 | WP_008329875.1 | -
GLGC: Glucose-1-phosphate adenylyltransferase | ATP + D-Glucose 1-phosphate + H+ → ADPglucose + Diphosphate | cytosol | 2.7.7.27 | WP_008332414.1 or WP_040884513.1 | -
GLCS1: Glycogen synthase (ADPGlc) | ADPglucose → ADP + Glycogen + H+ | cytosol | 2.4.1.21 | WP_008329872.1 | -
GLCP: Glycogen phosphorylase | Glycogen + Phosphate → D-Glucose 1-phosphate | cytosol | - | WP_008329874.1 or WP_008329875.1 | -
GLDBRAN2: Glycogen debranching enzyme (bglycogen -> glycogen) | Branching glycogen → Glycogen | cytosol | 2.4.1.18 | WP_008329869.1 | -

Genes: WP_008328588.1, WP_008329336.1, WP_040885350.1, WP_008328381.1, WP_008328383.1, WP_008331426.1, WP_008329874.1, WP_008329875.1, WP_008329872.1, WP_008329869.1, WP_008332414.1, WP_040884513.1, WP_008328837.1, WP_008330119.1, WP_040885046.1, WP_008334208.1, WP_008328138.1, WP_008329334.1, WP_008332130.1, WP_083783491.1, WP_008328580.1, WP_008333657.1, WP_008328679.1